Cytokinins 7-N-glucoside biosynthesis

Organism: Vitis vinifera
Source: Plant Reactome R-VVN-1119292; GO: cytokinin biosynthetic process (GO:0009691)

Inferred computationally, by protein orthology, from the curated rice pathway; names of forms and residue numbers follow that pathway's proteins.

Parent pathway: Hormone signaling, transport, and metabolism

Steps (the source gives no order):

Reaction 1: trans-zeatin+UDP-D-glucose->trans-zeatin-7-N-glucoside+UDP
Reaction: trans-zeatin + UDP-Glc -> trans-zeatin-7-N-glucoside + UDP
Location: cytosol
Where:
  UDP-Glc = UDP-alpha-D-glucose(2-)

Reaction 2: dihydrozeatin+UDP-D-glucose->dihydrozeatin-7-N-dihydrozeatin+UDP
Reaction: dihydrozeatin + UDP-Glc -> dihydrozeatin-7-N-dihydrozeatin + UDP
Location: cytosol

Reaction 3: isopentenyladenine+UDP-D-glucose->isopentenyladenine-7-N-glucoside+UDP
Reaction: isopentenyladenine + UDP-Glc -> isopentenyladenine-7-N-glucoside + UDP
Location: cytosol
Where:
  isopentenyladenine = N(6)-dimethylallyladenine

Reaction 4: benzyladenine+UDP-D-glucose->benzyladenine-7-N-glucoside+UDP
Reaction: benzyladenine + UDP-Glc -> benzyladenine-7-N-glucoside + UDP
Location: cytosol
Where:
  benzyladenine = N-benzyladenine

Reaction 5: kinetin+UDP-D-glucose->kinetin-7-N-glucoside+UDP
Reaction: kinetin + UDP-Glc -> kinetin-7-N-glucoside + UDP
Location: cytosol

Reaction 6: cis-zeatin+UDP-D-glucose->cis-zeatin-7-N-glucoside+UDP
Reaction: cis-zeatin + UDP-Glc -> cis-zeatin-7-N-glucoside + UDP
Location: cytosol
Catalyst: UDP glucosyltransferase, hexosyltransferase activity (EC 2.4.1)
Where:
  UDP glucosyltransferase = any of Homologues of UDP-glucoronosyl and UDP-glucosyl transferase domain containing protein (LOC_OS07G13770.1), Vitvi08g01580
  Homologues of UDP-glucoronosyl and UDP-glucosyl transferase domain containing protein (LOC_OS07G13770.1) = any of Vitvi08g01634, Vitvi13g00397, Vitvi13g00398, Vitvi06g00562, Vitvi13g04127

Reaction 7: trans-zeatin-O-glucoside+UDP-D-glucose->trans-zeatin-O-glucoside-7-N-glucoside+UDP
Reaction: trans-zeatin-O-glucoside + UDP-Glc -> trans-zeatin-O-glucoside-7-N-glucoside + UDP
Location: cytosol

Members (6): Vitvi06g00562, Vitvi08g01580, Vitvi08g01634, Vitvi13g00397, Vitvi13g00398, Vitvi13g04127